homogalacturonan degradation

Organism: Glycine max
Source: SoyCyc table of 20230103 (computationally predicted pathway/genome database)

Reaction steps:
1. a methyl-esterified homogalacturonan => methanol + D-galactopyranuronate + 4-deoxy-L-threo-hex-4-enopyranuronate (RXN-19783)
   no enzyme is linked to this step in the database

Identifier: PWY-1081
Synonyms: pectin degradation
Pathway class: Glycan Degradation; Pectin Degradation
Evidence in the reference record: experimental
References: PMID 11554482, 11943159, 9625687, 1392611, 9767082

Summary (from the reference record of this pathway):
Homogalacturonan (HGA) is a linear chain of 1,4-linked a-D-galacturonic acid residues in which some of the carboxyl groups are methyl esterified. HGA accounts for up to 60% of the pectin found in primary cell walls of all plants. The pectin network is systematically disassembled during many stages of plant development, especially those that require cell separation including fruit ripening, organ abscission, pod and anther dehiscence, and pollen grain maturation. Two major steps are involved in the homogalacturonan disassembling process that requires a methylesterase and a polygalacturonase. The methylesterase prepares deesterified domains of homogalacturonan that can become suitable for the action of polygalacturonase and other pectinolytic enzymes. The deesterified domains of homogalacturonan can also be cross-linked with calcium, resulting in gel formation which contributes to intercellular adhesion.
